A KEGG organism pathway
Organism: Brevipalpus obovatus (Eukaryotes > Animals > other Arthropods > Chelicerates)
Projected from a reference pathway through KEGG orthologs, so not all of it need apply to this organism.
Only part of this genome's gene assignments is listed here.

## Genes
* TRNAD-GUC (141851195): tRNA Asp [K14221]
* TRNAD-GUC (141856886): tRNA Asp [K14221]
* TRNAD-GUC (141856898): tRNA Asp [K14221]
* TRNAQ-UUG (141851187): tRNA Gln [K14223]
* TRNAQ-UUG (141851200): tRNA Gln [K14223]
* TRNAQ-CUG (141856918): tRNA Gln [K14223]
* TRNAH-GUG (141856906): tRNA His [K14226]
* TRNAW-CCA (141856914): tRNA Trp [K14235]
* TRNAY-GUA (141856887): tRNA Tyr [K14236]
* TRNAY-GUA (141856894): tRNA Tyr [K14236]

The pathway described above: Aminoacyl-tRNA biosynthesis - Brevipalpus obovatus
KEGG pathway bobo00970
Class: Genetic Information Processing > Translation
